Protein biosynthesis > ribosome biogenesis > small ribosomal subunit (SSU) > SSU processome > pre-40S ribosomal subunit nuclear assembly > UtpC module > assembly factor (RRP7)
Chara braunii, MapMan bin assignment (PLAZA 5.0)

Identifier: 17.1.3.2.1.4.2
Parent bin: Protein biosynthesis > ribosome biogenesis > small ribosomal subunit (SSU) > SSU processome > pre-40S ribosomal subunit nuclear assembly > UtpC module

Genes assigned to this bin (2):
- CBR_g4867
- CBR_g52693
